A KEGG organism pathway
Organism: Phaethon lepturus (White-tailed tropicbird) (Eukaryotes > Animals > Birds > other Neoaves)
Derived from the reference map by orthology, which does not show that the pathway is active here.

## Reactions
- D-Glucose => D-Glucose 6-phosphate. ATP + D-Glucose <=> ADP + D-Glucose 6-phosphate (R00299, EC 2.7.1.1, 2.7.1.2). Catalysed by hexokinase: 104620301, HKDC1 (104621577), HK1 (104628395); glucokinase: GCK (104626588).

The pathway described above: Neomycin, kanamycin and gentamicin biosynthesis - Phaethon lepturus (White-tailed tropicbird)
KEGG pathway plet00524
Class: Metabolism > Biosynthesis of other secondary metabolites
